Organism: Cutibacterium porci. Proteins placed by automatic annotation (unreviewed entries).

Sub-pathway: 7,8-diaminononanoate from 8-amino-7-oxononanoate (SAM route)
Step 1 of 1: adenosylmethionine--8-amino-7-oxononanoate transaminase (EC 2.6.1.62). Genes: bioA (FYJ43_06400, A0A7K0J6V1)
  (8S)-8-amino-7-oxononanoate + S-adenosyl-L-methionine = S-adenosyl-4-methylsulfanyl-2-oxobutanoate + (7R,8S)-7,8-diammoniononanoate [RHEA:16861]

Sub-pathway: biotin from 7,8-diaminononanoate
Step 1 of 2: dethiobiotin synthase (EC 6.3.3.3). Genes: bioD (FYJ43_06395, A0A7K0J6T4)
  (7R,8S)-7,8-diammoniononanoate + CO2 + ATP = (4R,5S)-dethiobiotin + ADP + phosphate + 3 H(+) [RHEA:15805]
Step 2 of 2: biotin synthase (EC 2.8.1.6). Genes: bioB (FYJ43_10345, A0A7K0J8W6)
  (4R,5S)-dethiobiotin + (sulfur carrier)-SH + 2 reduced [2Fe-2S]-[ferredoxin] + 2 S-adenosyl-L-methionine = (sulfur carrier)-H + biotin + 2 5'-deoxyadenosine + 2 L-methionine + 2 oxidized [2Fe-2S]-[ferredoxin] [RHEA:22060]

Pathway: biotin biosynthesis (cofactor biosynthesis) in Cutibacterium porci.
